Organism: Ruegeria pomeroyi DSS-3, genome GCF_000011965.2 (Alphaproteobacteria); 5 of 5 orthologous groups of one pathway present.

- GcvP1, Glycine cleavage system protein P (pyridoxal-binding), N-terminal domain (COG0403; EC 1.4.4.2): SPO_RS20070 (WP_011241843.1, 952 aa)
- GcvP2, Glycine cleavage system protein P (pyridoxal-binding), C-terminal domain (COG1003; EC 1.4.4.2): SPO_RS20070 (WP_011241843.1, 952 aa)
- GcvT, Glycine cleavage system protein T (aminomethyltransferase) (COG0404; EC 2.1.2.10): SPO_RS01055 (WP_011045976.1, 805 aa), SPO_RS02745 (WP_044027853.1, 812 aa), SPO_RS02845 (WP_011046320.1, 802 aa), SPO_RS03215 (WP_011046386.1, 835 aa), SPO_RS07950 (WP_030003205.1, 789 aa), SPO_RS08035 (WP_011047316.1, 381 aa), SPO_RS08070 (WP_011047323.1, 983 aa), SPO_RS08100 (WP_011047329.1, 818 aa), SPO_RS08280 (WP_011047365.1, 802 aa), SPO_RS08380 (WP_011047385.1, 367 aa), SPO_RS08885 (WP_011047480.1, 977 aa), SPO_RS09710 (WP_011047644.1, 364 aa), SPO_RS11895 (WP_011048062.1, 1010 aa), SPO_RS12375 (WP_011048145.1, 812 aa), SPO_RS17195 (WP_011049079.1, 816 aa), SPO_RS17215 (WP_011049083.1, 815 aa), SPO_RS20060 (WP_011241841.1, 365 aa), SPO_RS20090 (WP_011241847.1, 811 aa), SPO_RS21385 (WP_011242087.1, 803 aa), SPO_RS21390 (WP_011242088.1, 799 aa)
- GcvH, Glycine cleavage system protein H (lipoate-binding) (COG0509): SPO_RS04430 (WP_011046627.1, 119 aa), SPO_RS20065 (WP_044029497.1, 121 aa)
- Lpd, Dihydrolipoyl dehydrogenase (COG1249; EC 1.8.1.4): SPO_RS00840 (WP_011045933.1, 659 aa), SPO_RS01730 (WP_011046101.1, 462 aa), SPO_RS02725 (WP_011046298.1, 472 aa), SPO_RS06770 (WP_011047067.1, 452 aa), SPO_RS11270 (WP_011047944.1, 464 aa), SPO_RS19425 (WP_011049499.1, 475 aa)

Pathway or system: Glycine cleavage.
